hydroxyjasmonate sulfate biosynthesis

Organism: Zea mays Ki3
Source: MaizeGDB_E2P2_Ki3 E2P2 pathway table (computationally predicted pathway/genome database)

Reactions in order:
1. a jasmonate + dioxygen + NADPH + H+ => tuberonic acid + NADP+ + H2O (EC 1.14.13.dl; RXN-10450)
   no enzyme is linked to this step in the database
2. tuberonic acid + 3'-phosphoadenylyl-sulfate => adenosine 3',5'-bisphosphate + a 12-hydroxyjasmonate sulfate + H+ (EC 2.8.2; RXN-10451)
   enzyme: enzyme, encoded by Zm00029ab126330, Zm00029ab194090

Genes (2): Zm00029ab126330, Zm00029ab194090

Identifier: PWY-6235
Synonyms: OHJA sulfate biosynthesis; hydroxyjasmonic acid sulfate biosynthesis
Pathway class: Jasmonate Biosynthesis
Linked pathways: a jasmonate -> jasmonic acid biosynthesis; (-)-jasmonate -> jasmonic acid biosynthesis
Evidence in the reference record: experimental
References: PMID 12637544

Summary (from the reference record of this pathway):
Jasmonates are an important class of compounds, related to jasmonic acid, found in many, if not all, plant species. These compounds may participate in a number of biological processes including resistance to herbivores and some pathogens, senescence, reproductive development, and protection against ozone (reviewed in [PMID 19025383, 16807821, 17513307]). Many different jasmonate precursors and jasmonate derivatives, including trans-12-hydroxyjasmonate (12-OHJA) and a 12-hydroxyjasmonate sulfate (12-OHJA sulfate) have been identified throughout the plant kingdom [PMID 17995915]. No biological activity has been attributed to the sulfated 12-OHJA derivative. Unlike the active compound, methyl JA, a 12-hydroxyjasmonate sulfate does not inhibit germination or root elongation in tomato seedlings [PMID 17995915]. Moreover, this is not likely to be a hydrolyzable storage form of hydroxyjasmonate because the Arabidopsis genome is not predicted to encode sulfatases [PMID 12637544]. The biological relevance of 12-OHJA is more ambiguous. trans-12-hydroxyjasmonate behaves the same as a 12-hydroxyjasmonate sulfate in root growth and germination assays in tomato, suggesting that it is also biologically inactive in that species [PMID 17995915]. However, 12-OHJA can induce tuber formation in potatoes. 12-OHJA also prompts distinct sets of transcriptional changes when compared to other jasmonates in tomato [PMID 17995915]. Neither of these compounds has been functionally characterized in Arabidopsis thaliana. Two enzymes are required for this biological pathway. To date, no hydroxylase capable of catalyzing the formation of trans-12-hydroxyjasmonate or an 11-hydroxyjasmonate have been identified. But, in vitro analyses have led to the indentification of an enzyme, sulfotransferase, capable of acting on both these substrates [PMID 12637544]. As seen with other aspects of the JA biosynthetic pathway, there may be multiple levels of regulation controlling the synthesis of these compounds. For example, transcript levels of the ST2A enzyme are up-regulated by its substrate, trans-12-hydroxyjasmonate indicating a possible feed-forward loop to tightly regulate the level of free 12-OHJA in Arabidopsis thaliana [PMID 12637544].
